Prephenate biosynthesis in Rhodanobacter spathiphylli B39

Class: Metabolic intermediate biosynthesis. Proteins placed by automatic annotation (unreviewed entries).

Sub-pathway: prephenate from chorismate
Step 1 of 1: chorismate mutase (EC 5.4.99.5); prephenate dehydratase (EC 4.2.1.51). Genes: UU7_12838 (I4VWP6)
  chorismate = prephenate [RHEA:13897]
  prephenate + H(+) = 3-phenylpyruvate + CO2 + H2O [RHEA:21648]
